Organism: Penicillium nalgiovense. Proteins placed by automatic annotation (unreviewed entries).

Sub-pathway: xanthine from guanine
Step 1 of 1: guanine deaminase (EC 3.5.4.3). Genes: PENNAL_c0074G11049 (A0A1V6XIS8)
  guanine + H2O + H(+) = xanthine + NH4(+) [RHEA:14665]

Pathway: guanine degradation (purine metabolism) in Penicillium nalgiovense.
